Organism: Trochodendron aralioides
Source: MapMan bin assignment (PLAZA 5.0)

Genes assigned to this bin (2):
- TAR626G1474
- TAR625G1215

MapMan bin: Cell cycle organisation > mitosis and meiosis > chromosome segregation > centromere assembly and maintenance > chromosome passenger complex (CPC) > component BORR
Identifier: 13.3.2.2.1.3
Parent bin: Cell cycle organisation > mitosis and meiosis > chromosome segregation > centromere assembly and maintenance > chromosome passenger complex (CPC)
